Heme O biosynthesis in Thermogemmatispora aurantia

Class: Porphyrin-containing compound metabolism. Proteins placed by automatic annotation (unreviewed entries).

Sub-pathway: heme O from protoheme
Step 1 of 1: heme o synthase (EC 2.5.1.141). Genes: ctaB (KTAU_33670, A0A5J4KE73)
  heme b + (2E,6E)-farnesyl diphosphate + H2O = Fe(II)-heme o + diphosphate [RHEA:28070]
